Organism: Acer truncatum
Source: MapMan bin assignment (PLAZA 5.0)

Genes assigned to this bin (1):
- Atru.chr13.609

MapMan bin: External stimuli response > pathogen > effector-triggered immunity (ETI) network > TNL-mediated effector-triggered immunity > regulatory protein (ADR)
Identifier: 26.9.2.1.2
Parent bin: External stimuli response > pathogen > effector-triggered immunity (ETI) network > TNL-mediated effector-triggered immunity
